A KEGG organism pathway
Organism: Listeria seeligeri (Prokaryotes > Bacteria > Bacilli > Listeria)
Projected from a reference pathway through KEGG orthologs, so not all of it need apply to this organism.

## Reactions
Daidzin => Daidzein. Daidzin + H2O <=> Daidzein + beta-D-Glucose (R13051, EC 3.2.1.21). Catalysed by beta-glucosidase: lse_1529, lse_1700, lse_1012; beta-glucosidase: lse_0321.
Genistin => Genistein. Genistin + H2O <=> Genistein + beta-D-Glucose (R13052, EC 3.2.1.21). Catalysed by beta-glucosidase: lse_1529, lse_1700, lse_1012; beta-glucosidase: lse_0321.
Isoquercitrin => Quercetin. Isoquercitrin + H2O <=> Quercetin + beta-D-Glucose (R13065, EC 3.2.1.21). Catalysed by beta-glucosidase: lse_1529, lse_1700, lse_1012; beta-glucosidase: lse_0321.
Naringenin 7-O-beta-D-glucoside => Naringenin. Naringenin 7-O-beta-D-glucoside + H2O <=> Naringenin + beta-D-Glucose (R13081, EC 3.2.1.21). Catalysed by beta-glucosidase: lse_1529, lse_1700, lse_1012; beta-glucosidase: lse_0321.

The pathway described above: Degradation of flavonoids - Listeria seeligeri
KEGG pathway lsg00946
Class: Metabolism > Biosynthesis of other secondary metabolites
